Organism: Eragrostis curvula
Source: MapMan bin assignment (PLAZA 5.0)

Polar (30):
EJB05_17448 EJB05_32904 EJB05_36415 EJB05_00337 EJB05_17202 EJB05_45534 EJB05_20006 EJB05_56759 EJB05_48098 EJB05_56157 EJB05_20008 EJB05_54837 EJB05_16643 EJB05_41828 EJB05_05932 EJB05_51300 EJB05_42227 EJB05_45526 EJB05_16613 EJB05_29673 EJB05_16644 EJB05_53392 EJB05_48099 EJB05_44482 EJB05_42232
EJB05_16611 EJB05_55135 EJB05_17924 EJB05_35048 EJB05_53660

Efflux transporter (12):
EJB05_13064, EJB05_43896, EJB05_43914, EJB05_43548, EJB05_20840, EJB05_43549, EJB05_13052, EJB05_43904, EJB05_43895, EJB05_18561, EJB05_08165, EJB05_43894

Efflux transporter (2):
EJB05_37631, EJB05_54124

MapMan bin: Phytohormone action > auxin > transport
Identifier: 11.2.4
Parent bin: Phytohormone action > auxin
Child terms with annotated genes: Phytohormone action > auxin > transport > polar auxin transport (30); Phytohormone action > auxin > transport > auxin efflux transporter (PILS) (12); Phytohormone action > auxin > transport > auxin efflux transporter (ABCB19) (2)
